Organism: Methylogaea oryzae E10, genome GCF_019669985.1 (Gammaproteobacteria); 4 of 4 orthologous groups of one pathway present.

- ProB, Glutamate 5-kinase (COG0263; EC 2.7.2.11): K5607_RS02155 (WP_221048054.1, 374 aa)
  L-glutamate + ATP = L-glutamyl 5-phosphate + ADP
- ProA, Gamma-glutamyl phosphate reductase (COG0014; EC 1.2.1.41): K5607_RS17075 (WP_281427717.1, 443 aa)
  L-glutamate 5-semialdehyde + phosphate + NADP(+) = L-glutamyl 5-phosphate + NADPH + H(+)
- ProC, Pyrroline-5-carboxylate reductase (COG0345; EC 1.5.1.2): K5607_RS00145 (WP_221047841.1, 275 aa)
  (1) L-proline + NAD(+) = (S)-1-pyrroline-5-carboxylate + NADH + 2 H(+). (2) L-proline + NADP(+) = (S)-1-pyrroline-5-carboxylate + NADPH + 2 H(+)
- OCDMu, Ornithine cyclodeaminase (COG2423; EC 4.3.1.12): K5607_RS08850 (WP_221048835.1, 303 aa)
  L-ornithine = L-proline + NH4(+)

Pathway or system: Proline biosynthesis.
